A KEGG organism pathway
Organism: Methanosphaerula palustris (Prokaryotes > Archaea > Methanobacteriota > Methanosphaerula)
Derived from the reference map by orthology, which does not show that the pathway is active here.

## Reaction sequence 1
(1) GTP => (8S)-3',8-Cyclo-7,8-dihydroguanosine 5'-triphosphate. GTP + S-Adenosyl-L-methionine + Reduced acceptor <=> (8S)-3',8-Cyclo-7,8-dihydroguanosine 5'-triphosphate + 5'-Deoxyadenosine + L-Methionine + Acceptor (R09394, EC 4.1.99.22). Catalysed by GTP 3',8-cyclase: Mpal_0790.
(2) (8S)-3',8-Cyclo-7,8-dihydroguanosine 5'-triphosphate => Precursor Z. (8S)-3',8-Cyclo-7,8-dihydroguanosine 5'-triphosphate + H2O <=> Precursor Z + Diphosphate (R11372, EC 4.6.1.17). Catalysed by cyclic pyranopterin monophosphate synthase: Mpal_2530.
(3) Precursor Z => Molybdopterin. Precursor Z + 2 Thiocarboxy-[sulfur-carrier protein] <=> Molybdopterin + 2 Sulfur-carrier protein (R09395, EC 2.8.1.12). Catalysed by molybdopterin synthase catalytic subunit: Mpal_1316.
(4) Molybdopterin => Adenylated molybdopterin. ATP + Molybdopterin <=> Diphosphate + Adenylated molybdopterin (R09726, EC 2.7.7.75). Catalysed by molybdopterin adenylyltransferase: Mpal_2796.
(5) Adenylated molybdopterin => Molybdoenzyme molybdenum cofactor. Adenylated molybdopterin + Molybdate <=> Molybdoenzyme molybdenum cofactor + AMP + H2O (R09735, EC 2.10.1.1). Catalysed by molybdopterin molybdotransferase: Mpal_0154, Mpal_0155, Mpal_0205, Mpal_2506.

## Further reactions
* 7,8-Dihydroneopterin => 6-(Hydroxymethyl)-7,8-dihydropterin. 7,8-Dihydroneopterin <=> Glycolaldehyde + 6-(Hydroxymethyl)-7,8-dihydropterin (R03504, EC 4.1.2.25). Catalysed by dihydroneopterin aldolase: Mpal_1889.
* 6-(Hydroxymethyl)-7,8-dihydropterin => 6-Hydroxymethyl-7,8-dihydropterin diphosphate. ATP + 6-(Hydroxymethyl)-7,8-dihydropterin <=> AMP + 6-Hydroxymethyl-7,8-dihydropterin diphosphate (R03503, EC 2.7.6.3). Catalysed by 2-amino-4-hydroxy-6-hydroxymethyldihydropteridine diphosphokinase: Mpal_0147.
* 6-(Hydroxymethyl)-7,8-dihydropterin => Dihydropteroate. 6-(Hydroxymethyl)-7,8-dihydropterin + 4-Aminobenzoate <=> Dihydropteroate + H2O (R03066, EC 2.5.1.15). Catalysed by dihydropteroate synthase: Mpal_0743.
* 6-Hydroxymethyl-7,8-dihydropterin diphosphate => Dihydropteroate. 6-Hydroxymethyl-7,8-dihydropterin diphosphate + 4-Aminobenzoate <=> Diphosphate + Dihydropteroate (R03067, EC 2.5.1.15). Catalysed by dihydropteroate synthase: Mpal_0743.
* 7,8-Dihydroneopterin 3'-triphosphate => 6-Carboxy-5,6,7,8-tetrahydropterin. 7,8-Dihydroneopterin 3'-triphosphate + H2O <=> 6-Carboxy-5,6,7,8-tetrahydropterin + Acetaldehyde + Triphosphate (R09959, EC 4.1.2.50). Catalysed by 6-pyruvoyltetrahydropterin/6-carboxytetrahydropterin synthase: Mpal_0282.
* 6-Carboxy-5,6,7,8-tetrahydropterin => 7-Carboxy-7-carbaguanine. 6-Carboxy-5,6,7,8-tetrahydropterin <=> 7-Carboxy-7-carbaguanine + Ammonia (R10002, EC 4.3.99.3). Catalysed by 7-carboxy-7-deazaguanine synthase: Mpal_0283.
* 7-Carboxy-7-carbaguanine => 7-Cyano-7-carbaguanine. 2 ATP + Ammonia + 7-Carboxy-7-carbaguanine <=> 2 AMP + 2 Diphosphate + 7-Cyano-7-carbaguanine (R09978, EC 6.3.4.20). Catalysed by 7-cyano-7-deazaguanine synthase: Mpal_0284.
* 7,8-Dihydroneopterin 3'-triphosphate => 6-Pyruvoyltetrahydropterin. 7,8-Dihydroneopterin 3'-triphosphate <=> 6-Pyruvoyltetrahydropterin + Triphosphate (R04286, EC 4.2.3.12). Catalysed by 6-pyruvoyltetrahydropterin/6-carboxytetrahydropterin synthase: Mpal_0282.
* GTP => 7,8-Dihydroneopterin 2',3'-cyclic phosphate. GTP + H2O <=> 7,8-Dihydroneopterin 2',3'-cyclic phosphate + Formate + Diphosphate (R10348, EC 3.5.4.39). Catalysed by GTP cyclohydrolase IV: Mpal_0083.
* 4-(beta-D-Ribofuranosyl)aniline 5'-phosphate + 6-Hydroxymethyl-7,8-dihydropterin diphosphate => N-[(7,8-Dihydropterin-6-yl)methyl]-4-(beta-D-ribofuranosyl)aniline 5'-phosphate. 6-Hydroxymethyl-7,8-dihydropterin diphosphate + 4-(beta-D-Ribofuranosyl)aniline 5'-phosphate <=> N-[(7,8-Dihydropterin-6-yl)methyl]-4-(beta-D-ribofuranosyl)aniline 5'-phosphate + Diphosphate (R10339, EC 2.5.1.105). Catalysed by 7,8-dihydropterin-6-yl-methyl-4-(beta-D-ribofuranosyl)aminobenzene 5'-phosphate synthase: Mpal_1437, Mpal_1529.
* Molybdoenzyme molybdenum cofactor => Guanylyl molybdenum cofactor. Molybdoenzyme molybdenum cofactor + GTP <=> Guanylyl molybdenum cofactor + Diphosphate (R11581, EC 2.7.7.77). Catalysed by molybdenum cofactor guanylyltransferase: Mpal_1696.
* 5,6,7,8-Tetrahydromethanopterin => Tetrahydrosarcinapterin. ATP + 5,6,7,8-Tetrahydromethanopterin + L-Glutamate <=> ADP + Orthophosphate + Tetrahydrosarcinapterin (R09594, EC 6.3.2.33). Catalysed by tetrahydromethanopterin:alpha-L-glutamate ligase: Mpal_2364.
* 5-Phospho-alpha-D-ribose 1-diphosphate + 4-Hydroxybenzoate => 4-(beta-D-Ribofuranosyl)phenol 5'-phosphate. 5-Phospho-alpha-D-ribose 1-diphosphate + 4-Hydroxybenzoate <=> 4-(beta-D-Ribofuranosyl)phenol 5'-phosphate + CO2 + Diphosphate (R11102, EC 2.4.2.54). Catalysed by beta-ribofuranosylaminobenzene 5'-phosphate synthase: Mpal_1624, Mpal_1826.

## Compounds on the reference map, across all species
5-Phospho-alpha-D-ribose 1-diphosphate; 5,6,7,8-Tetrahydromethanopterin; 6-(Hydroxymethyl)-7,8-dihydropterin; 2,5-Diamino-6-(5-phospho-D-ribosylamino)pyrimidin-4(3H)-one; 6-Pyruvoyltetrahydropterin; 6-Lactoyl-5,6,7,8-tetrahydropterin; 6-Hydroxymethyl-7,8-dihydropterin diphosphate; 7,8-Dihydroneopterin 3'-triphosphate; Formamidopyrimidine nucleoside triphosphate; 2,5-Diaminopyrimidine nucleoside triphosphate; Dihydroneopterin phosphate; 7,8-Dihydromethanopterin; 2,5-Diamino-6-(5'-triphosphoryl-3',4'-trihydroxy-2'-oxopentyl)-amino-4-oxopyrimidine; 4-Amino-4-deoxychorismate; 4a-Hydroxytetrahydrobiopterin; 7-Aminomethyl-7-carbaguanine; Molybdoenzyme molybdenum cofactor; Tetrahydrosarcinapterin; Adenylated molybdopterin; Guanylyl molybdenum cofactor; 6-Carboxy-5,6,7,8-tetrahydropterin; 7-Carboxy-7-carbaguanine; L-threo-Tetrahydrobiopterin; 4-(beta-D-Ribofuranosyl)aniline 5'-phosphate; N-[(7,8-Dihydropterin-6-yl)methyl]-4-(beta-D-ribofuranosyl)aniline 5'-phosphate; 7,8-Dihydroneopterin 2'-phosphate; 7,8-Dihydroneopterin 2',3'-cyclic phosphate; 5,6,7,8-Tetrahydromonapterin; 7,8-Dihydroxanthopterin; 7,8-Dihydromonapterin 3'-triphosphate; 4-(beta-D-Ribofuranosyl)phenol 5'-phosphate; (8S)-3',8-Cyclo-7,8-dihydroguanosine 5'-triphosphate; Cytidylyl molybdenum cofactor; Thio-molybdenum cofactor; 6-(1'-Hydroxy-2'-oxopropyl)-tetrahydropterin

The pathway described above: Folate biosynthesis - Methanosphaerula palustris
KEGG pathway mpl00790
Class: Metabolism > Metabolism of cofactors and vitamins

## Modules complete in this genome
* Molybdenum cofactor biosynthesis, GTP => molybdenum cofactor (M00880)

## Related pathways
* Phenylalanine, tyrosine and tryptophan biosynthesis
